Phenylalanine, tyrosine and tryptophan biosynthesis - Fusobacterium watanabei
KEGG pathway fwt00400
Organism: Fusobacterium watanabei (Prokaryotes > Bacteria > Fusobacteriota > Fusobacterium)
Projected from a reference pathway through KEGG orthologs, so not all of it need apply to this organism.
Only part of this genome's gene assignments is listed here.
Class: Metabolism > Amino acid metabolism

Shikimate pathway, phosphoenolpyruvate + erythrose-4P => chorismate (module M00022, partly present)
1) Phosphoenolpyruvate + D-Erythrose 4-phosphate => 2-Dehydro-3-deoxy-D-arabino-heptonate 7-phosphate. Phosphoenolpyruvate + D-Erythrose 4-phosphate + H2O <=> 2-Dehydro-3-deoxy-D-arabino-heptonate 7-phosphate + Orthophosphate (R01826, EC 2.5.1.54). Catalysed by 3-deoxy-7-phosphoheptulonate synthase: aroF (CCUG74246_03435).
2) 2-Dehydro-3-deoxy-D-arabino-heptonate 7-phosphate => 3-Dehydroquinate. Reaction R03083.
3) 3-Dehydroquinate <=> 3-Dehydroshikimate. 3-Dehydroquinate <=> 3-Dehydroshikimate + H2O (R03084, EC 4.2.1.10). Catalysed by 3-dehydroquinate dehydratase II: aroQ (CCUG74246_02590).
4) 3-Dehydroshikimate <=> Shikimate. Reaction R02413.
5) Shikimate => Shikimate 3-phosphate. ATP + Shikimate <=> ADP + Shikimate 3-phosphate (R02412, EC 2.7.1.71). Catalysed by shikimate kinase: aroK (CCUG74246_07070).
6) Shikimate 3-phosphate <=> 5-O-(1-Carboxyvinyl)-3-phosphoshikimate. Phosphoenolpyruvate + Shikimate 3-phosphate <=> Orthophosphate + 5-O-(1-Carboxyvinyl)-3-phosphoshikimate (R03460, EC 2.5.1.19). Catalysed by 3-phosphoshikimate 1-carboxyvinyltransferase: aroA (CCUG74246_07570).
7) 5-O-(1-Carboxyvinyl)-3-phosphoshikimate => Chorismate. 5-O-(1-Carboxyvinyl)-3-phosphoshikimate <=> Chorismate + Orthophosphate (R01714, EC 4.2.3.5). Catalysed by chorismate synthase: aroC (CCUG74246_07575).

Further reactions
  Chorismate <=> Prephenate (R01715, EC 5.4.99.5). Catalysed by chorismate mutase: pheB (CCUG74246_03795).
  Phenylpyruvate <=> L-Phenylalanine. L-Phenylalanine + 2-Oxoglutarate <=> Phenylpyruvate + L-Glutamate (R00694, EC 2.6.1.1). Catalysed by aspartate aminotransferase: aspB (CCUG74246_05890).
  3-(4-Hydroxyphenyl)pyruvate <=> L-Tyrosine. L-Tyrosine + 2-Oxoglutarate <=> 3-(4-Hydroxyphenyl)pyruvate + L-Glutamate (R00734, EC 2.6.1.1). Catalysed by aspartate aminotransferase: aspB.
